# Cell cycle organisation > DNA replication > elongation > DNA polymerase epsilon complex

Organism: Allium sativum
Source: MapMan bin assignment (PLAZA 5.0)

Cell cycle organisation > DNA replication > elongation > DNA polymerase epsilon complex > catalytic component POL2/POLE1 (1):
Asa2G05234

Cell cycle organisation > DNA replication > elongation > DNA polymerase epsilon complex > non-catalytic component Dpb2 (6):
Asa2G06214 Asa3G02198 Asa4G00022 Asa5G03581 Asa6G05816 Asa7G05568

Cell cycle organisation > DNA replication > elongation > DNA polymerase epsilon complex > non-catalytic component Dpb4 (1):
- Asa7G06918

Identifier: 13.2.3.3
Parent bin: Cell cycle organisation > DNA replication > elongation
Child terms with annotated genes: Cell cycle organisation > DNA replication > elongation > DNA polymerase epsilon complex > catalytic component POL2/POLE1 (1); Cell cycle organisation > DNA replication > elongation > DNA polymerase epsilon complex > non-catalytic component Dpb2 (6); Cell cycle organisation > DNA replication > elongation > DNA polymerase epsilon complex > non-catalytic component Dpb4 (1)
